Valine, leucine and isoleucine degradation in Microbacterium chocolatum SIT 101
Subsystem of EMBL GEMs Microbacterium chocolatum SIT 101, a genome-scale metabolic model of Microbacterium chocolatum SIT 101. It holds 4 reactions and 1 gene.
The model file names no subsystems; reactions are grouped by the subsystem or pathway that their identifiers have in BiGG, VMH, KEGG or MetaCyc, so a group may be only a fragment of its pathway.

1. 3-hydroxyacyl-CoA dehydratase (3-hydroxyisobutyryl-CoA) (mitochondria), EC 4.2.1.17
   H2O + 2-Methylprop-2-enoyl-CoA -> (S)-3-Hydroxyisobutyryl-CoA  (cytosol)

2. 2 Methylprop 2 enoyl CoA  2 Methylbut 2 enoyl CoA, EC 4.2.1.17
   H2O + Trans-2-Methylbut-2-enoyl-CoA <-> (S)-3-Hydroxy-2-methylbutyryl-CoA  (cytosol)

3. 3 hydroxyacyl CoA dehydrogenase  2 Methylacetoacetyl CoA, EC 1.1.1.35
   NAD+ + (S)-3-Hydroxy-2-methylbutyryl-CoA <-> H+ + NADH + 2-Methyl-3-acetoacetyl-CoA  (cytosol)

4. 2-Methylacetyl-CoA thiolase, EC 2.3.1.9
   CoA + 2-Methyl-3-acetoacetyl-CoA -> Acetyl-CoA + Propanoyl-CoA  (cytosol)
   Genes: WP_064319171.1